# Multi-process regulation > G-protein-dependent signalling > heterotrimeric G-protein complex > component beta

Organism: Brassica rapa
Source: MapMan bin assignment (PLAZA 5.0)

Genes assigned to this bin (3):
- BraA03t15368Z
- BraA01t00386Z
- BraA08t33644Z

Identifier: 27.9.2.3
Parent bin: Multi-process regulation > G-protein-dependent signalling > heterotrimeric G-protein complex
